# Selenocompound metabolism - Mycobacterium stomatepiae
KEGG pathway msto00450
Organism: Mycobacterium stomatepiae (Prokaryotes > Bacteria > Actinomycetota > Mycobacterium)
Projected from a reference pathway through KEGG orthologs, so not all of it need apply to this organism.
Class: Metabolism > Metabolism of other amino acids

Reactions:
  L-Selenocysteine => L-Alanine + Hydrogen selenide. L-Selenocysteine + Reduced acceptor <=> Hydrogen selenide + L-Alanine + Acceptor (R03599, EC 4.4.1.16). Catalysed by cysteine desulfurase / selenocysteine lyase: csd (MSTO_12460), csd1 (MSTO_57980).
  Hydrogen selenide => Selenophosphoric acid. ATP + Hydrogen selenide + H2O <=> AMP + Selenophosphoric acid + Orthophosphate (R03595, EC 2.7.9.3). Catalysed by selenide, water dikinase: selD (MSTO_38110).
  L-Seryl-tRNA(Sec) + Selenophosphoric acid => L-Selenocysteinyl-tRNA(Sec). L-Seryl-tRNA(Sec) + Selenophosphoric acid <=> L-Selenocysteinyl-tRNA(Sec) + Orthophosphate (R08219, EC 2.9.1.1). Catalysed by L-seryl-tRNA(Ser) seleniumtransferase: selA (MSTO_38100).
  Selenate => Adenylyl selenate. ATP + Selenate <=> Diphosphate + Adenylyl selenate (R04929, EC 2.7.7.4). Catalysed by bifunctional enzyme CysN/CysC: MSTO_52340, cysNC (MSTO_53780); sulfate adenylyltransferase subunit 2: MSTO_52350, cysD (MSTO_53770).
  L-Selenocysteine => L-Selenocystathionine. O-Phosphorylhomoserine + L-Selenocysteine <=> L-Selenocystathionine + Orthophosphate (R04944, EC 2.5.1.48). Catalysed by cystathionine gamma-synthase: metB (MSTO_51170).
  L-Selenocystathionine => Selenohomocysteine. L-Selenocystathionine + H2O <=> Selenohomocysteine + Ammonia + Pyruvate (R04941, EC 4.4.1.13). Catalysed by cysteine-S-conjugate beta-lyase: MSTO_00300, MSTO_61090.
  Selenohomocysteine => L-Selenomethionine. Selenohomocysteine + 5-Methyltetrahydropteroyltri-L-glutamate <=> L-Selenomethionine + Tetrahydropteroyltri-L-glutamate (R09365, EC 2.1.1.13, 2.1.1.14). Catalysed by 5-methyltetrahydrofolate--homocysteine methyltransferase: MSTO_02780; 5-methyltetrahydropteroyltriglutamate--homocysteine methyltransferase: metE (MSTO_51800).
  L-Selenomethionine => Selenomethionyl-tRNA(Met). ATP + L-Selenomethionine + tRNA(Met) <=> AMP + Diphosphate + Selenomethionyl-tRNA(Met) (R04773, EC 6.1.1.10). Catalysed by methionyl-tRNA synthetase: metG (MSTO_50540).
  L-Selenocysteine => L-Selenocystathionine. O-Succinyl-L-homoserine + L-Selenocysteine <=> L-Selenocystathionine + Succinate (R04946, EC 2.5.1.48). Catalysed by cystathionine gamma-synthase: metB.
  Selenite => Hydrogen selenide. Hydrogen selenide + 3 NADP+ + 3 H2O <=> Selenite + 3 NADPH + 5 H+ (R03596, EC 1.8.1.9). Catalysed by thioredoxin reductase (NADPH): trx (MSTO_12380), MSTO_28120, trxB (MSTO_39780).
  Methylselenic acid => Methaneselenol. 2 NADPH + 2 H+ + Methylselenic acid <=> 2 NADP+ + 2 H2O + Methaneselenol (R09372, EC 1.8.1.9). Catalysed by thioredoxin reductase (NADPH): trx, MSTO_28120, trxB.
